Path2Models BMID000000140447: Limonene and pinene degradation
Organism: Photorhabdus asymbiotica subsp. asymbiotica (strain ATCC 43949 / 3105-77)
2 reactions and 2 genes.
The model assigns no subsystems; reactions are grouped by the KEGG pathway of their KEGG reaction, so a group may be only a fragment of its pathway. Arrows are two-way because the pipeline did not curate directions.

reaction | equation | compartment | EC | gene rule | PMID
MNXR4971_i: trans-2-Methyl-5-isopropylhexa-2,5-dienoyl-CoA hydro-lyase | 3-Hydroxy-2,6-dimethyl-5-methylene-heptanoyl-CoA ⇌ trans-2-Methyl-5-isopropylhexa-2,5-dienoyl-CoA + H2O | intracellular | 4.2.1.17 | PAU_01417 or PAU_03873 | -
MNXR1023_i: cis-2-Methyl-5-isopropylhexa-2,5-dienoyl-CoA hydro-lyase | 3-Hydroxy-2,6-dimethyl-5-methylene-heptanoyl-CoA ⇌ cis-2-Methyl-5-isopropylhexa-2,5-dienoyl-CoA + H2O | intracellular | 4.2.1.17 | PAU_01417 or PAU_03873 | -